Organism: Loxia curvirostra. Proteins placed by automatic annotation (unreviewed entries).

Member: phosphoenolpyruvate carboxykinase (GTP) (EC 4.1.1.32). Genes: Pck1 (LOXCUR_R06742, A0A7K7ISE3)
  oxaloacetate + GTP = phosphoenolpyruvate + GDP + CO2 [RHEA:10388]
  L-seryl-[protein] + GTP = O-phospho-L-seryl-[protein] + GDP + H(+) [RHEA:64020]
Member: fructose-bisphosphatase (EC 3.1.3.11). Genes: Fbp1 (LOXCUR_R03184, A0A7K7IAM2), Fbp2 (LOXCUR_R03185, A0A7K7IB10)
  beta-D-fructose 1,6-bisphosphate + H2O = beta-D-fructose 6-phosphate + phosphate [RHEA:11064]
Member: glucose-6-phosphatase (EC 3.1.3.9). Genes: G6pc2 (LOXCUR_R02377, A0A7K7J2N9), G6pc (LOXCUR_R09942, A0A7K7J800)
  D-glucose 6-phosphate + H2O = D-glucose + phosphate [RHEA:16689]
Member: triose-phosphate isomerase (EC 5.3.1.1); methylglyoxal synthase (EC 4.2.3.3). Genes: Tpi1 (LOXCUR_R02161, A0A7K7IB98)
  D-glyceraldehyde 3-phosphate = dihydroxyacetone phosphate [RHEA:18585]
  dihydroxyacetone phosphate = methylglyoxal + phosphate [RHEA:17937]

Pathway: gluconeogenesis (carbohydrate biosynthesis) in Loxia curvirostra.
